One subsystem of Gut microbiome atlas model msp_0515, a genome-scale metabolic model of unclassified Clostridium (metagenomic species pangenome msp_0515): 4 reactions.
The model file names no subsystems; reactions are grouped by the subsystem or pathway that their identifiers have in BiGG, VMH, KEGG or MetaCyc, so a group may be only a fragment of its pathway.

reaction | equation | compartment | EC | gene rule | PMID
L-Glutamate racemase | L-Glutamate <=> D-Glutamate | cytosol | 5.1.1.3 | - | -
UDP-N-acetylmuramoyl-L-alanine:D-glutamate ligase(ADP-forming) | ATP + D-Glutamate + UDP-N-acetylmuramoyl-L-alanine => ADP + Phosphate + H+ + UDP-N-acetylmuramoyl-L-alanyl-D-glutamate | cytosol | 6.3.2.9 | - | -
D-Glutamine amidohydrolase | H2O + D-Glutamine => NH3 + D-Glutamate | cytosol | 3.5.1.2, 3.5.1.35, 3.5.1.38 | - | -
UDP-N-acetylmuramate:L-alanine ligase (ADP-forming) | ATP + L-Alanine + UDP-MurNAc => ADP + Phosphate + H+ + UDP-N-acetylmuramoyl-L-alanine | cytosol | 6.3.2.8 | - | -

Subsystem: D-Glutamine and D-glutamate metabolism